One subsystem of EMBL GEMs Ehrlichia ruminantium str Welgevonden, a genome-scale metabolic model of Ehrlichia ruminantium str Welgevonden: 3 reactions and 4 genes.
The model file names no subsystems; reactions are grouped by the subsystem or pathway that their identifiers have in BiGG, VMH, KEGG or MetaCyc, so a group may be only a fragment of its pathway.

reaction | equation | compartment | EC | gene rule | PMID
ACP1 FMN | FMN + H2O → Phosphate + Riboflavin | cytosol | 3.1.3.2 | WP_011256050.1 | -
GTP cyclohydrolase II | GTP + 3 H2O → Formate + 2 H+ + Diphosphate + 2 5 Diamino 6 hydroxy 4 5 phosphoribosylamino pyrimidine | cytosol | - | WP_011154714.1 or WP_011154763.1 | -
Diaminohydroxyphosphoribosylaminopyrimidine deaminase | H+ + H2O + 2 5 Diamino 6 hydroxy 4 5 phosphoribosylamino pyrimidine → 5-Amino-6-(5'-phosphoribosylamino)uracil + Ammonium | cytosol | - | WP_011256015.1 | -

Genes: WP_011256050.1, WP_011256015.1, WP_011154714.1, WP_011154763.1

Subsystem: Riboflavin metabolism